# Cell division > cytokinesis > preprophase microtubule organization > TON1-TRM-PP2A (TTP) preprophase band formation complex > PP2A-phosphatase subcomplex > scaffold component

Organism: Glycine max
Source: MapMan bin assignment (MapMan store resource 533)

Genes assigned to this bin (6):
glyma.10g070400, LOC100781098, LOC100796862, LOC100799440, LOC100811658, LOC100819623

Identifier: 13.4.1.2.3.2
Parent bin: Cell division > cytokinesis > preprophase microtubule organization > TON1-TRM-PP2A (TTP) preprophase band formation complex > PP2A-phosphatase subcomplex
